2016519.3 (emmamglass/ProbioticsAndWomensHealth): Purine metabolism
Organism: Francisella opportunistica
67 reactions and 54 genes.
The model file names no subsystems; reactions are grouped by the subsystem or pathway that their identifiers have in BiGG, VMH, KEGG or MetaCyc, so a group may be only a fragment of its pathway.
The model names genes by KEGG entries, such as frm:BBG19_1374. These are probably homologs, not this organism's own genes.

1. Phosphoribosylaminoimidazole-Succinocarboxamide Synthetase, EC 6.3.2.6
   L-Aspartate + 5'-Phosphoribosyl-4-carboxy-5-aminoimidazole + ATP -> SAICAR + ADP + Phosphate + 2 H+  (cytosol)
   Genes: frm:BBG19_1374

2. 6-N-(1,2-Dicarboxyethyl)Amp Amp-Lyase, EC 4.3.2.2
   SAICAR <-> AICAR + Fumarate  (cytosol)
   Genes: frm:BBG19_1650

3. 6-N-(1,2-dicarboxyethyl)AMP AMP-lyase, EC 4.3.2.2
   Adenylosuccinate <-> AMP + Fumarate  (cytosol)
   Genes: frm:BBG19_1650

4. 10-Formyltetrahydrofolate:5'-phosphoribosyl-5-amino-4-, EC 2.1.2.3
   10-Formyltetrahydrofolate + AICAR <-> FAICAR + Tetrahydrofolate  (cytosol)
   Genes: frm:BBG19_0152

5. Phosphoribosylglycinamide Formyltransferase, EC 2.1.2.2
   10-Formyltetrahydrofolate + GAR <-> H+ + Tetrahydrofolate + N-Formyl-GAR  (cytosol)
   Genes: frm:BBG19_1685 or frm:BBG19_1373

6. Phosphoribosylformylglycinamidine Synthase, EC 6.3.5.3
   H2O + ATP + L-Glutamine + N-Formyl-GAR -> ADP + Phosphate + L-Glutamate + H+ + 5'-Phosphoribosylformylglycinamidine  (cytosol)
   Genes: frm:BBG19_1652

7. Phosphoribosylformylglycinamidine Cyclo-Ligase, EC 6.3.3.1
   5'-Phosphoribosylformylglycinamidine + ATP <-> ADP + Phosphate + H+ + AIR  (cytosol)
   Genes: frm:BBG19_1375

8. 5-Amino-1-(5-Phospho-D-Ribosyl)Imidazole:Carbon-Dioxide Ligase (Adp-Forming), EC 6.3.4.18
   AIR + ATP + H2CO3 -> 5-phosphoribosyl-5-carboxyaminoimidazole + ADP + Phosphate + 2 H+  (cytosol)
   Genes: frm:BBG19_1371

9. IMP 1,2-hydrolase (decyclizing), EC 2.1.2.3, 3.5.4.10
   FAICAR -> H2O + IMP  (cytosol)
   Genes: frm:BBG19_0152

10. IMP dehydrogenase, EC 1.1.1.205
   H2O + NAD + IMP <-> NADH + H+ + XMP  (cytosol)
   Genes: ndo:DDD_2245 or frm:BBG19_1170

11. Gmp Synthetase, EC 6.3.4.1, 6.3.5.2
   ATP + NH3 + XMP -> PPi + AMP + 3 H+ + GMP  (cytosol)
   Genes: ftu:FTT_0909 or frm:BBG19_0793

12. Guanylate Kinase, EC 2.7.4.8
   GMP + ATP + H+ <-> GDP + ADP  (cytosol)
   Genes: frm:BBG19_0942

13. GMP synthase, EC 6.3.5.2
   H2O + ATP + L-Glutamine + XMP -> PPi + AMP + L-Glutamate + 3 H+ + GMP  (cytosol)
   Genes: ftu:FTT_0909 or frm:BBG19_0793

14. ADENYLOSUCCINATE-SYNTHASE-RXN, EC 6.3.4.4
   GTP + L-Aspartate + IMP -> Phosphate + GDP + 2 H+ + Adenylosuccinate  (cytosol)
   Genes: frm:BBG19_0153

15. APS:ATP adenylyltransferase, EC 2.7.7.53
   APS + ATP -> Sulfate + AppppA + H+  (cytosol)
   Genes: thm:CL1_0673

16. P1,P4-Bis(5'-Adenosyl)-Tetraphosphate Adenylohydrolase, EC 3.6.1.17, 3.6.1.61
   H2O + AppppA <-> ATP + AMP + H+  (cytosol)
   Genes: bdc:DOE51_10590

17. Bis(5'-Nucleosyl)-Tetraphosphatase (Symmetrical), EC 3.6.1.41
   H2O + AppppA <-> 2 ADP  (cytosol)
   Genes: frm:BBG19_1235

18. ADP:ATP adenylyltransferase, EC 2.7.7.53
   ATP + ADP -> Phosphate + H+ + AppppA  (cytosol)
   Genes: thm:CL1_0673

19. Hypoxanthine Phosphoribosyltransferase, EC 2.4.2.8
   HYXN + PRPP -> IMP + PPi + H+  (cytosol)
   Genes: frm:BBG19_0154

20. Diphosphate 5-Phospho-Alpha-D-Ribosyltransferase, EC 2.4.2.22, 2.4.2.7, 2.4.2.8
   PRPP + Guanine -> PPi + H+ + GMP  (cytosol)
   Genes: frm:BBG19_0154 or frm:BBG19_1594

21. Xmp:Pyrophosphate Phosphoribosyltransferase, EC 2.4.2.22, 2.4.2.8
   XAN + PRPP -> XMP + PPi + H+  (cytosol)
   Genes: frm:BBG19_0154

22. 3.6.4.9-RXN, EC 3.6.1.15, 3.6.1.3, 3.6.1.5
   H2O + ATP -> ADP + Phosphate + H+  (cytosol)
   Genes: cthd:CDO33_11130 or cfm:BJL90_02685 or ges:VT84_08615 or aaxa:NCTC10138_00241

23. Gtp Diphosphokinase, EC 2.7.6.5
   ATP + GTP <-> AMP + 2 H+ + Guanosine 5'-triphosphate,3'-diphosphate  (cytosol)
   Genes: frm:BBG19_0624 or frm:BBG19_0265

24. Guanosine-5'-Triphosphate,3'-Diphosphate Pyrophosphatase, EC 3.6.1.11, 3.6.1.40
   Guanosine 5'-triphosphate,3'-diphosphate + H2O -> Guanosine 3',5'-bis(diphosphate) + Phosphate + H+  (cytosol)
   Genes: frm:BBG19_0386 or tid:Thein_0147

25. Guanosine-3',5'-bis(diphosphate) 3'-pyrophosphohydrolase, EC 3.1.7.2
   H2O + Guanosine 3',5'-bis(diphosphate) -> PPi + GDP  (cytosol)
   Genes: frm:BBG19_0624

26. Adenylylsulfate Kinase, EC 2.7.1.25
   ATP + APS <-> ADP + 3-phosphoadenylylsulfate + H+  (cytosol)
   Genes: frm:BBG19_0959 or azz:DEW08_13305 or brk:CWS35_01960 or bja:bll1475 or nio:NITINOP_1277 or pmob:HG718_01310

27. Adenylate Cyclase, Nucleus, EC 4.6.1.1
   ATP -> cAMP + PPi + H+  (cytosol)
   Genes: arp:NIES39_E02730 or oxy:HCG48_24790 or bof:FQV39_14950

28. Guanylate Cyclase, Nucleus, EC 4.6.1.1, 4.6.1.2
   GTP -> cGMP + PPi + H+  (cytosol)
   Genes: arp:NIES39_E02730 or oxy:HCG48_24790 or pser:ABRG53_0382 or bof:FQV39_14950

29. Sulfate Adenylyltransferase, EC 2.7.7.4
   PPi + APS -> ATP + Sulfate  (cytosol)
   Genes: azz:DEW08_13305 or brk:CWS35_01960 or acry:AC20117_02190 or bja:bll1475 or nio:NITINOP_1277 or frm:BBG19_0962 or frm:BBG19_0960 or pmob:HG718_01310

30. 1-(5'-Phosphoribosyl)-5-Amino-4-Imidazolecarboxamide:Pyrophosphate Phosphoribosyltransferase, EC 2.4.2.7
   5-Amino-4-imidazolecarboxyamide + PRPP -> AICAR + PPi + H+  (cytosol)
   Genes: frm:BBG19_1594

31. Glutamine Ribosylpyrophosphate 5-Phosphate Amidotransferase, EC 2.4.2.14
   H2O + L-Glutamine + PRPP -> PPi + L-Glutamate + H+ + 5-Phosphoribosylamine  (cytosol)
   Genes: frm:BBG19_1653

32. Phosphoribosylglycinamide Synthetase, EC 6.3.4.13
   Glycine + 5-Phosphoribosylamine + ATP -> ADP + GAR + Phosphate + H+  (cytosol)
   Genes: frm:BBG19_1374

33. P1,P4-Bis(5'-nucleosyl)-tetraphosphate nucleotidohydrolase, EC 3.6.1.17
   XppppX + H2O -> XTP + H+ + XMP  (cytosol)
   Genes: bdc:DOE51_10590

34. XTP pyrophosphohydrolase, EC 3.6.1.-, 3.6.1.19, 3.6.1.66
   XTP + H2O -> PPi + 2 H+ + XMP  (cytosol)
   Genes: cst:CLOST_0588 or frm:BBG19_0317

35. Bis(5'-Nucleosyl)-Tetraphosphatase (Asymmetrical), EC 3.6.1.17
   GppppG + H2O -> GTP + H+ + GMP  (cytosol)
   Genes: bdc:DOE51_10590

36. GTP diphosphohydrolase (diphosphate-forming), EC 3.6.1.19, 3.6.1.8
   H2O + GTP -> PPi + 2 H+ + GMP  (cytosol)
   Genes: cst:CLOST_0588 or frm:BBG19_0317

37. Atp:Damp Phosphotransferase, EC 2.7.4.11, 2.7.4.3
   dAMP + ATP + H+ <-> dADP + ADP  (cytosol)
   Genes: hbu:Hbut_1324 or frm:BBG19_1087

38. Dadp Phosphotransferase, EC 2.7.4.6
   ATP + dADP <-> dATP + ADP  (cytosol)
   Genes: frm:BBG19_0248

39. dATP:pyruvate 2-O-phosphotransferase, EC 2.7.1.40
   Phosphoenolpyruvate + H+ + dADP <-> Pyruvate + dATP  (cytosol)
   Genes: frm:BBG19_0462

40. GTP:pyruvate 2-O-phosphotransferase, EC 2.7.1.40
   GDP + Phosphoenolpyruvate + H+ <-> Pyruvate + GTP  (cytosol)
   Genes: frm:BBG19_0462

41. dATP:pyruvate O2-phosphotransferase, EC 2.7.1.40
   Phosphoenolpyruvate + H+ + dGDP <-> Pyruvate + dGTP  (cytosol)
   Genes: frm:BBG19_0462

42. dGTP triphosphohydrolase, EC 3.1.5.1
   dGTP + H2O <-> Deoxyguanosine + Triphosphate + H+  (cytosol)
   Genes: frm:BBG19_1202

43. 2'-Deoxyguanosine 5'-triphosphate diphosphohydrolase, EC 3.6.1.-, 3.6.1.19
   H2O + dGTP -> PPi + 2 H+ + dGMP  (cytosol)
   Genes: cst:CLOST_0588 or frm:BBG19_0317

44. Dgmp Phosphotransferase, EC 2.7.4.12, 2.7.4.8
   dGMP + ATP + H+ <-> dGDP + ADP  (cytosol)
   Genes: frm:BBG19_0942

45. Dgdp Phosphotransferase, EC 2.7.4.6
   ATP + dGDP <-> ADP + dGTP  (cytosol)
   Genes: frm:BBG19_0248

46. 2'-Deoxyguanosine 5'-diphosphate:oxidized-thioredoxin, EC 1.17.4.1
   GDP + trdrd <-> H2O + dGDP + trdox  (cytosol)
   Genes: frm:BBG19_0731 or wpi:WP0020

47. 2'-Deoxyadenosine 5'-diphosphate:oxidized-thioredoxin, EC 1.17.4.1
   ADP + trdrd <-> H2O + dADP + trdox  (cytosol)
   Genes: frm:BBG19_0731 or wpi:WP0020

48. Adenylokinase, EC 2.7.4.3
   ATP + AMP + H+ <-> 2 ADP  (cytosol)
   Genes: hbu:Hbut_1324 or frm:BBG19_1087

49. Adenosine Deaminase, EC 3.5.4.4
   Adenosine + H2O + H+ <-> Inosine + NH3  (cytosol)
   Genes: ftn:FTN_0695

50. Amp Phosphoribohydrolase, EC 3.2.2.4
   H2O + AMP <-> alpha-D-Ribose 5-phosphate + Adenine  (cytosol)
   Genes: xpo:XPG1_2741

51. ADENPRIBOSYLTRAN-RXN, EC 2.4.2.7, 2.4.2.8
   PRPP + Adenine -> PPi + AMP + H+  (cytosol)
   Genes: frm:BBG19_0154 or frm:BBG19_1594

52. Purine Nucleoside Phosphorylase, EC 2.4.2.1
   Phosphate + Adenosine <-> Adenine + Ribose 1-phosphate  (cytosol)
   Genes: frm:BBG19_1162

53. Deoxyadenosine:orthophosphate ribosyltransferase, EC 2.4.2.1
   Adenine + deoxyribose-1-phosphate -> Phosphate + Deoxyadenosine  (cytosol)
   Genes: frm:BBG19_1162

54. Deoxyadenosine Aminohydrolase, EC 3.5.4.4
   Deoxyadenosine + H2O + H+ <-> Deoxyinosine + NH3  (cytosol)
   Genes: ftn:FTN_0695

55. Inosine:Phosphate Alpha-D-Ribosyltransferase, EC 2.4.2.1, 2.4.2.15
   HYXN + Ribose 1-phosphate -> Phosphate + Inosine  (cytosol)
   Genes: frm:BBG19_1162

56. Xanthosine:Orthophosphate Ribosyltransferase, EC 2.4.2.-, 2.4.2.1
   XAN + Ribose 1-phosphate -> Xanthosine + Phosphate  (cytosol)
   Genes: frm:BBG19_1162

57. Purine Nucleoside Phosphorylase, EC 2.4.2.1, 2.4.2.15
   Guanine + Ribose 1-phosphate -> Guanosine + Phosphate  (cytosol)
   Genes: frm:BBG19_1162

58. Ribose-5-phosphate:ammonia ligase (ADP-forming), EC 6.3.4.7
   ATP + NH3 + alpha-D-Ribose 5-phosphate -> ADP + Phosphate + H+ + 5-Phosphoribosylamine  (cytosol)

59. ATP:IDP phosphotransferase, EC 2.7.4.6
   IDP + ATP <-> ADP + ITP  (cytosol)
   Genes: frm:BBG19_0248

60. Inosine 5'-triphosphate pyrophosphohydrolase, EC 3.6.1.-, 3.6.1.19, 3.6.1.8
   ITP + H2O -> PPi + 2 H+ + IMP  (cytosol)
   Genes: cst:CLOST_0588 or frm:BBG19_0317

61. ATP:ADP phosphatransferase
   ->
   Genes: frm:BBG19_0248 Closed in the default model.

62. Gdp Phosphotransferase, EC 2.7.4.6
   ATP + GDP <-> ADP + GTP  (cytosol)
   Genes: frm:BBG19_0248

63. Atp:Didp Phosphotransferase, EC 2.7.4.6
   dIDP + ATP <-> dITP + ADP  (cytosol)
   Genes: frm:BBG19_0248

64. 2'-Deoxyinosine-5'-triphosphate pyrophosphohydrolase, EC 3.6.1.-, 3.6.1.19
   dITP + H2O -> dIMP + PPi + 2 H+  (cytosol)
   Genes: cst:CLOST_0588 or frm:BBG19_0317

65. 5-carboxyamino-1-(5-phospho-D-ribosyl)imidazole carboxymutase, EC 5.4.99.18
   5'-Phosphoribosyl-4-carboxy-5-aminoimidazole -> H+ + 5-phosphoribosyl-5-carboxyaminoimidazole  (cytosol)
   Genes: frm:BBG19_1372

66. Deoxyguanosine:orthophosphate ribosyltransferase, EC 2.4.2.1, 2.4.2.4
   deoxyribose-1-phosphate + Guanine -> Phosphate + Deoxyguanosine  (cytosol)
   Genes: frm:BBG19_1162

67. Deoxyinosine:orthophosphate ribosyltransferase, EC 2.4.2.1, 2.4.2.4
   HYXN + deoxyribose-1-phosphate -> Phosphate + Deoxyinosine  (cytosol)
   Genes: frm:BBG19_1162

Genes: frm:BBG19_1374, thm:CL1_0673, frm:BBG19_0386, tid:Thein_0147, frm:BBG19_0942, frm:BBG19_0154, frm:BBG19_1594, cthd:CDO33_11130, cfm:BJL90_02685, ges:VT84_08615, aaxa:NCTC10138_00241, frm:BBG19_1371, frm:BBG19_0624, frm:BBG19_0265, frm:BBG19_1650, frm:BBG19_0152, frm:BBG19_0959, azz:DEW08_13305, brk:CWS35_01960, bja:bll1475, nio:NITINOP_1277, pmob:HG718_01310, frm:BBG19_1685, frm:BBG19_1373, arp:NIES39_E02730, oxy:HCG48_24790, bof:FQV39_14950, pser:ABRG53_0382, frm:BBG19_1375, frm:BBG19_1652, frm:BBG19_1202, acry:AC20117_02190, frm:BBG19_0962, frm:BBG19_0960, frm:BBG19_1653, bdc:DOE51_10590, ndo:DDD_2245, frm:BBG19_1170, cst:CLOST_0588, frm:BBG19_0317, hbu:Hbut_1324, frm:BBG19_1087, frm:BBG19_1235, ftn:FTN_0695, xpo:XPG1_2741, frm:BBG19_0248, frm:BBG19_0462, ftu:FTT_0909, frm:BBG19_0793, frm:BBG19_1372, frm:BBG19_1162, frm:BBG19_0153, frm:BBG19_0731, wpi:WP0020